A KEGG organism pathway
Organism: Ictalurus furcatus (blue catfish) (Eukaryotes > Animals > Fishes > Siluriformes)
The steps and any description are KEGG's general ones. This genome's genes are matched to them by orthology.

Reactions
  2-Aminoethylphosphonate => CMP-2-aminoethylphosphonate. CTP + 2-Aminoethylphosphonate <=> Diphosphate + CMP-2-aminoethylphosphonate (R04247, EC 2.7.7.14). Catalysed by ethanolamine-phosphate cytidylyltransferase: pcyt2 (128603127), 128625313.
  CMP-2-aminoethylphosphonate => Diacylglyceryl-2-aminoethylphosphonate. CMP-2-aminoethylphosphonate + 1,2-Diacyl-sn-glycerol <=> CMP + Diacylglyceryl-2-aminoethylphosphonate (R04920, EC 2.7.8.1). Catalysed by ethanolaminephosphotransferase: selenoi (128619174); choline/ethanolamine phosphotransferase: cept1a (128608253), cept1b (128625106).
  N-Trimethyl-2-aminoethylphosphonate => CMP-N-trimethyl-2-aminoethylphosphonate. CTP + N-Trimethyl-2-aminoethylphosphonate <=> Diphosphate + CMP-N-trimethyl-2-aminoethylphosphonate (R02590, EC 2.7.7.15). Catalysed by choline-phosphate cytidylyltransferase: pcyt1ba (128599488), pcyt1ab (128606538), 128609788, 128609791, pcyt1bb (128622762).
  CMP-N-trimethyl-2-aminoethylphosphonate => Diacylglyceryl-N-trimethyl-2-aminoethylphosphonate. CMP-N-trimethyl-2-aminoethylphosphonate + 1,2-Diacyl-sn-glycerol <=> CMP + Diacylglyceryl-N-trimethyl-2-aminoethylphosphonate (R04922, EC 2.7.8.2). Catalysed by diacylglycerol cholinephosphotransferase: chpt1 (128617885); choline/ethanolamine phosphotransferase: cept1a, cept1b.

This pathway is Phosphonate and phosphinate metabolism - Ictalurus furcatus (blue catfish).
KEGG pathway ifu00440
Class: Metabolism > Metabolism of other amino acids
